Protoporphyrin-IX biosynthesis in Paeniglutamicibacter gangotriensis Lz1y

Class: Porphyrin-containing compound metabolism. Proteins placed by automatic annotation (unreviewed entries).

Sub-pathway: 5-aminolevulinate from L-glutamyl-tRNA(Glu)
Step 1 of 2: glutamyl-tRNA reductase (EC 1.2.1.70). Genes: hemA (ADIAG_00762, M7MTB7)
  (S)-4-amino-5-oxopentanoate + tRNA(Glu) + NADP(+) = L-glutamyl-tRNA(Glu) + NADPH + H(+) [RHEA:12344]
Step 2 of 2: glutamate-1-semialdehyde 2,1-aminomutase (EC 5.4.3.8). Genes: hemL (ADIAG_00770, M7MXH7)
  (S)-4-amino-5-oxopentanoate = 5-aminolevulinate [RHEA:14265]

Sub-pathway: coproporphyrinogen-III from 5-aminolevulinate
Step 1 of 4: porphobilinogen synthase (EC 4.2.1.24). Genes: alaD (ADIAG_00769, M7NCY5)
  2 5-aminolevulinate = porphobilinogen + 2 H2O + H(+) [RHEA:24064]
Step 3 of 4: uroporphyrinogen-III synthase (EC 4.2.1.75). Genes: ADIAG_00768 (M7NMA3)
  hydroxymethylbilane = uroporphyrinogen III + H2O [RHEA:18965]
Step 4 of 4: uroporphyrinogen decarboxylase (EC 4.1.1.37). Genes: hemE (ADIAG_00763, M7NM99)
  uroporphyrinogen III + 4 H(+) = coproporphyrinogen III + 4 CO2 [RHEA:19865]
